glycerol metabolism III (sn-glycero-3-phosphoethanolamine) (PW000916)

Organism: Escherichia coli K-12 MG1655
Source: ECMDB

Proteins:
2,3-bisphosphoglycerate-dependent phosphoglycerate mutase (gpmA, b0755, P62707); 2,3-bisphosphoglycerate-independent phosphoglycerate mutase (gpmI, b3612, P37689); 6-phosphofructokinase isozyme 1 (pfkA, b3916, P0A796); 6-phosphofructokinase isozyme 2 (pfkB, b1723, P06999); Anaerobic glycerol-3-phosphate dehydrogenase subunit A (glpA, b2241, P0A9C0); Anaerobic glycerol-3-phosphate dehydrogenase subunit B (glpB, b2242, P13033); Anaerobic glycerol-3-phosphate dehydrogenase subunit C (glpC, b2243, P0A996); Enolase (eno, b2779, P0A6P9); Fructose-1,6-bisphosphatase class 1 (fbp, b4232, P0A993); Fructose-1,6-bisphosphatase class 2 (glpX, b3925, P0A9C9); Fructose-bisphosphate aldolase class 1 (fbaB, b2097, P0A991); Fructose-bisphosphate aldolase class 2 (fbaA, b2925, P0AB71); Glucose-6-phosphate isomerase (pgi, b4025, P0A6T1); Glucose-specific phosphotransferase enzyme IIA component (crr, b2417, P69783); Glyceraldehyde-3-phosphate dehydrogenase A (gapA, b1779, P0A9B2); Glycerol kinase (glpK, b3926, P0A6F3); Glycerol uptake facilitator protein (glpF, b3927, P0AER0); Glycerol-3-phosphate dehydrogenase [NAD(P)+] (gpsA, b3608, P0A6S7); Glycerol-3-phosphate transporter (glpT, b2240, P08194); Glycerophosphoryl diester phosphodiesterase (glpQ, b2239, P09394); Glycerophosphoryl diester phosphodiesterase_ (ugpQ, b3449, P10908); PTS system glucose-specific EIICB component (ptsG, b1101, P69786); Phosphatase ybhA (ybhA, b0766, P21829); Phosphocarrier protein HPr (ptsH, b2415, P0AA04); Phosphoenolpyruvate synthase (ppsA, b1702, P23538); Phosphoglycerate kinase (pgk, b2926, P0A799); Pyruvate kinase I (pykF, b1676, P0AD61); Pyruvate kinase II (pykA, b1854, P21599); Triosephosphate isomerase (tpiA, b3919, P0A858); Uncharacterized protein yggF (yggF, b2930, P21437)

Metabolites:
2-Phospho-D-glyceric acid; 3-Phosphoglycerate; ADP; Acetyl-CoA; Adenosine monophosphate; Adenosine triphosphate; Benzyl alcohol; Calcium; Carbon dioxide; Coenzyme A; D-Glyceraldehyde 3-phosphate; Dihydroxyacetone phosphate; Fructose 1,6-bisphosphate; Fructose 6-phosphate; Glyceric acid 1,3-biphosphate; Glycerol; Glycerol 3-phosphate; Hydrogen ion; Magnesium; Menaquinol 8; NAD; NADH; Phosphate; Phosphoenolpyruvic acid; Pyruvic acid; Ubiquinol-1; Ubiquinone-1; Water; beta-D-Glucose 6-phosphate; sn-glycero-3-phosphoethanolamine

Reactions of these enzymes among the pathway's metabolites:
1. 2-Phospho-D-glyceric acid <=> 3-Phosphoglycerate (PMID 21988831); enzyme: 2,3-bisphosphoglycerate-dependent phosphoglycerate mutase (gpmA), 2,3-bisphosphoglycerate-independent phosphoglycerate mutase (gpmI)
2. Fructose 6-phosphate + Adenosine triphosphate => Fructose 1,6-bisphosphate + Adenosine diphosphate + Hydrogen ion + ADP; enzyme: 6-phosphofructokinase isozyme 1 (pfkA), 6-phosphofructokinase isozyme 2 (pfkB)
3. Fructose 1,6-bisphosphate <=> D-Glyceraldehyde 3-phosphate + Dihydroxyacetone phosphate; enzyme: Fructose-bisphosphate aldolase class 1 (fbaB), Fructose-bisphosphate aldolase class 2 (fbaA)
4. D-Glyceraldehyde 3-phosphate + Dihydroxyacetone phosphate => Fructose 1,6-bisphosphate; enzyme: Fructose-bisphosphate aldolase class 1 (fbaB), Fructose-bisphosphate aldolase class 2 (fbaA)
5. D-Glyceraldehyde 3-phosphate + NAD + Phosphate => Glyceric acid 1,3-biphosphate + NADH + Hydrogen ion; enzyme: Glyceraldehyde-3-phosphate dehydrogenase A (gapA)
6. Glyceric acid 1,3-biphosphate + NADH + Hydrogen ion => NAD + Phosphate + D-Glyceraldehyde 3-phosphate; enzyme: Glyceraldehyde-3-phosphate dehydrogenase A (gapA)
7. D-Glyceraldehyde 3-phosphate <=> Dihydroxyacetone phosphate; enzyme: Triosephosphate isomerase (tpiA)
8. Fructose 6-phosphate + Adenosine triphosphate => Fructose 1,6-bisphosphate + Adenosine diphosphate + Hydrogen Ion; enzyme: 6-phosphofructokinase isozyme 1 (pfkA), 6-phosphofructokinase isozyme 2 (pfkB)
9. 2-Phospho-D-glyceric acid => Phosphoenolpyruvic acid + Water; enzyme: Enolase (eno)
10. Phosphoenolpyruvic acid + Adenosine monophosphate + Phosphate + 2 Hydrogen Ion => Adenosine triphosphate + Water + Pyruvic acid; enzyme: Phosphoenolpyruvate synthase (ppsA)
11. Water + Adenosine triphosphate + Pyruvic acid => Adenosine monophosphate + Phosphate + 2 Hydrogen Ion + Phosphoenolpyruvic acid; enzyme: Phosphoenolpyruvate synthase (ppsA)
12. Phosphoenolpyruvic acid + Adenosine diphosphate + Hydrogen ion + ADP => Adenosine triphosphate + Pyruvic acid; enzyme: Pyruvate kinase I (pykF), Pyruvate kinase II (pykA)
13. Phosphoenolpyruvic acid + Adenosine diphosphate + Hydrogen Ion => Adenosine triphosphate + Pyruvic acid; enzyme: Pyruvate kinase I (pykF), Pyruvate kinase II (pykA)
14. Fructose 6-phosphate + Phosphate => Fructose 1,6-bisphosphate + Water; enzyme: Fructose-1,6-bisphosphatase class 1 (fbp), Fructose-1,6-bisphosphatase class 2 (glpX), Phosphatase ybhA (ybhA), Uncharacterized protein yggF (yggF)
15. Glycerol + Adenosine triphosphate => Hydrogen ion + Adenosine diphosphate + Glycerol 3-phosphate + ADP; enzyme: Glycerol kinase (glpK)
16. Glycerol 3-phosphate + Ubiquinone-1 => Dihydroxyacetone phosphate + Ubiquinol-1; enzyme: Glycerol-3-phosphate dehydrogenase [NAD(P)+] (gpsA)
17. Glycerol + Adenosine triphosphate => Hydrogen Ion + Adenosine diphosphate + Glycerol 3-phosphate; enzyme: Glycerol kinase (glpK)
18. sn-glycero-3-phosphoethanolamine + Water => Benzyl alcohol + Hydrogen Ion + Glycerol 3-phosphate; enzyme: Glycerophosphoryl diester phosphodiesterase (glpQ), Glycerophosphoryl diester phosphodiesterase_ (ugpQ)